Organism: Monosporascus ibericus. Proteins placed by automatic annotation (unreviewed entries).

Member: sulfate adenylyltransferase (EC 2.7.7.4); adenylyl-sulfate kinase (EC 2.7.1.25). Genes: MET3 (DL764_000856, A0A4Q4TRX7)
  sulfate + ATP + H(+) = adenosine 5'-phosphosulfate + diphosphate [RHEA:18133]
  adenosine 5'-phosphosulfate + ATP = 3'-phosphoadenylyl sulfate + ADP + H(+) [RHEA:24152]

Pathway: sulfate assimilation (sulfur metabolism) in Monosporascus ibericus.
